Glycerolipid metabolism - Oxyura jamaicensis (ruddy duck)
KEGG pathway oja00561
Organism: Oxyura jamaicensis (ruddy duck) (Eukaryotes > Animals > Birds > Anseriformes)
Derived from the reference map by orthology, which does not show that the pathway is active here.
Only part of this genome's gene assignments is listed here.
Class: Metabolism > Lipid metabolism

Triacylglycerol biosynthesis (module M00089, complete in this genome)
1) sn-Glycerol 3-phosphate => 1-Acyl-sn-glycerol 3-phosphate. sn-Glycerol 3-phosphate + Acyl-CoA <=> 1-Acyl-sn-glycerol 3-phosphate + CoA (R00851, EC 2.3.1.15). Catalysed by glycerol-3-phosphate O-acyltransferase 1/2: GPAM (118168796).
2) 1-Acyl-sn-glycerol 3-phosphate => Phosphatidate. Phosphatidate + CoA <=> 1-Acyl-sn-glycerol 3-phosphate + Acyl-CoA (R02241, EC 2.3.1.51). Catalysed by lysocardiolipin and lysophospholipid acyltransferase: LCLAT1 (118163634); lysophosphatidic acid acyltransferase / lysophosphatidylinositol acyltransferase: AGPAT3 (118160874), AGPAT4 (118163425); lysophosphatidiate acyltransferase: AGPAT5 (118163942).
3) Phosphatidate => 1,2-Diacyl-sn-glycerol. Phosphatidate + H2O <=> 1,2-Diacyl-sn-glycerol + Orthophosphate (R02239, EC 3.1.3.4). Catalysed by phospholipid phosphatase: PLPP1 (118155717), PLPP2 (118158474), PLPP3 (118170743); phosphatidate phosphatase LPIN: LPIN2 (118161629), LPIN1 (118163792), LPIN3 (118176486); diacylglycerol diphosphate phosphatase / phosphatidate phosphatase: PLPP4 (118169231), PLPP5 (118177504).
4) 1,2-Diacyl-sn-glycerol => Triacylglycerol. Triacylglycerol + CoA <=> 1,2-Diacyl-sn-glycerol + Acyl-CoA (R02251, EC 2.3.1.20). Catalysed by diacylglycerol O-acyltransferase 2: 118165416, DGAT2 (118176821).

Acylglycerol degradation (module M00098, complete in this genome)
1) Triacylglycerol => 1,2-Diacyl-sn-glycerol. Triacylglycerol + H2O <=> 1,2-Diacyl-sn-glycerol + Fatty acid (R02250, EC 3.1.1.3). Catalysed by bile salt-stimulated lipase: CEL (118158014); patatin-like phospholipase domain-containing protein 2: PNPLA2 (118167638); endothelial lipase: LIPG (118156041).
2) 1,2-Diacyl-sn-glycerol => 1-Acylglycerol. 1,2-Diacyl-sn-glycerol + H2O <=> 1-Acylglycerol + Fatty acid (R02687, EC 3.1.1.3). Catalysed by bile salt-stimulated lipase: CEL; patatin-like phospholipase domain-containing protein 2: PNPLA2; endothelial lipase: LIPG.
3) 1-Acylglycerol => Glycerol. 1-Acylglycerol + H2O <=> Glycerol + Fatty acid (R01351, EC 3.1.1.23). Catalysed by acylglycerol lipase: MGLL (118173271).

Further reactions
* Glycerol => sn-Glycerol 3-phosphate. ATP + Glycerol <=> ADP + sn-Glycerol 3-phosphate (R00847, EC 2.7.1.30). Catalysed by glycerol kinase: GK (118160956).
* 1-Acylglycerol => 1-Acyl-sn-glycerol 3-phosphate. ATP + 1-Acylglycerol <=> ADP + 1-Acyl-sn-glycerol 3-phosphate (R02757, EC 2.7.1.94). Catalysed by acylglycerol kinase: AGK (118176179).
* 1-Acylglycerol => 1,2-Diacyl-sn-glycerol. Acyl-CoA + 1-Acylglycerol <=> CoA + 1,2-Diacyl-sn-glycerol (R03755, EC 2.3.1.22). Catalysed by 2-acylglycerol O-acyltransferase 2: MOGAT2 (118176828); 2-acylglycerol O-acyltransferase 1: MOGAT1 (118171735).
* 1,2-Diacyl-sn-glycerol => Phosphatidate. ATP + 1,2-Diacyl-sn-glycerol <=> ADP + Phosphatidate (R02240, EC 2.7.1.107). Catalysed by diacylglycerol kinase (ATP): DGKQ (118155761), 118157674, 118157678, DGKB (118161899), DGKH (118164548), DGKZ (118167885), DGKD (118171339), DGKE (118175664), DGKI (118176214).
* Digalactosyl-diacylglycerol => 1,2-Diacyl-3-beta-D-galactosyl-sn-glycerol. Digalactosyl-diacylglycerol + H2O <=> 1,2-Diacyl-3-beta-D-galactosyl-sn-glycerol + D-Galactose (R04470, EC 3.2.1.22). Catalysed by alpha-galactosidase: GLA (118166796).
* Triacylglycerol => Fatty acid + 1,2-Diacyl-sn-glycerol. Glycerol + Fatty acid <=> Triacylglycerol (R01350, EC 3.1.1.34). Catalysed by lipoprotein lipase: LPL (118156271).
* 1-Acylglycerol => 1,2-Diacyl-sn-glycerol. 2,3-Dehydroacyl-CoA + 1-Acylglycerol <=> CoA + 1,2-Diacyl-sn-glycerol (R03756, EC 2.3.1.22). Catalysed by 2-acylglycerol O-acyltransferase 2: MOGAT2; 2-acylglycerol O-acyltransferase 1: MOGAT1.
* Glycerone => Glycerone phosphate. ATP + Glycerone <=> ADP + Glycerone phosphate (R01011, EC 2.7.1.29). Catalysed by triose/dihydroxyacetone kinase / FAD-AMP lyase (cyclizing): TKFC (118167339).
* Glycerol <=> D-Glyceraldehyde. Glycerol + NAD+ <=> D-Glyceraldehyde + NADH + H+ (R01036, EC 1.1.1.21). Catalysed by aldehyde reductase: 118178202.
* D-Glyceraldehyde <=> D-Glycerate. D-Glyceraldehyde + NAD+ + H2O <=> D-Glycerate + NADH + H+ (R01752, EC 1.2.1.3). Catalysed by aldehyde dehydrogenase (NAD+): ALDH2 (118174761); aldehyde dehydrogenase family 9 member A1: ALDH9A1 (118170696); aldehyde dehydrogenase family 7 member A1: ALDH7A1 (118156246).
* D-Glycerate => 2-Phospho-D-glycerate. D-Glycerate + ATP <=> 2-Phospho-D-glycerate + ADP (R08572, EC 2.7.1.165). Catalysed by glycerate 2-kinase: GLYCTK (118173029).
* Glycerol <=> D-Glyceraldehyde. Glycerol + NADP+ <=> D-Glyceraldehyde + NADPH + H+ (R01041, EC 1.1.1.2, 1.1.1.21). Catalysed by alcohol dehydrogenase (NADP+): AKR1A1 (118170476); aldehyde reductase: 118178202.

Modules complete in this genome
* Acylglycerol degradation (M00098)
* Triacylglycerol biosynthesis (M00089)
